Organism: Aegilops tauschii
Source: MapMan bin assignment (PLAZA 5.0)

Genes assigned to this bin (1):
- AET4Gv20080800

MapMan bin: Protein translocation > chloroplast > outer envelope TOC translocation system > preprotein receptor (Toc64-III)
Identifier: 23.1.2.4
Parent bin: Protein translocation > chloroplast > outer envelope TOC translocation system
